Steroid degradation - Streptomyces endophytica
KEGG pathway seng00984
Organism: Streptomyces endophytica (Prokaryotes > Bacteria > Actinomycetota > Streptomyces)
Genes are placed on KEGG's reference pathway by orthology. The organism may not use every step.
Class: Metabolism > Xenobiotics biodegradation and metabolism

Reactions:
Cholest-4-en-3-one => Delta4-Dafachronic acid. Cholest-4-en-3-one + 6 Reduced ferredoxin + 6 H+ + 3 Oxygen <=> Delta4-Dafachronic acid + 6 Oxidized ferredoxin + 4 H2O (R11357, EC 1.14.15.29). Catalysed by cholest-4-en-3-one 26-monooxygenase: OJ254_16455.
3-Hydroxy-9,10-secoandrosta-1,3,5(10)-triene-9,17-dione => 3,4-Dihydroxy-9,10-secoandrosta-1,3,5(10)-triene-9,17-dione. 3-Hydroxy-9,10-secoandrosta-1,3,5(10)-triene-9,17-dione + Reduced FMN + Oxygen <=> 3,4-Dihydroxy-9,10-secoandrosta-1,3,5(10)-triene-9,17-dione + FMN + H2O (R09819, EC 1.14.14.12). Catalysed by 3-hydroxy-9,10-secoandrosta-1,3,5(10)-triene-9,17-dione monooxygenase reductase component: OJ254_11650.
(2E)-3-[(3aS,4S,5R,7aS)-5-Hydroxy-7a-methyl-1-oxooctahydro-1H-inden-4-yl]prop-2-enoyl-CoA => 3-[(3aS,4S,5R,7aS)-5-Hydroxy-7a-methyl-1-oxooctahydro-1H-inden-4-yl]-3-hydroxypropanoyl-CoA. (2E)-3-[(3aS,4S,5R,7aS)-5-Hydroxy-7a-methyl-1-oxooctahydro-1H-inden-4-yl]prop-2-enoyl-CoA + H2O <=> 3-[(3aS,4S,5R,7aS)-5-Hydroxy-7a-methyl-1-oxooctahydro-1H-inden-4-yl]-3-hydroxypropanoyl-CoA (R13477, EC 4.2.1.-). Catalysed by enoyl-CoA hydratase: OJ254_19735.
3-[(3aS,4S,5R,7aS)-5-Hydroxy-7a-methyl-1-oxooctahydro-1H-inden-4-yl]-3-oxopropanoyl-CoA => Acetyl-CoA + (3aS,4S,5R,7aS)-5-Hydroxy-7a-methyl-1-oxooctahydro-1H-indene-4-carboxyl-CoA. 3-[(3aS,4S,5R,7aS)-5-Hydroxy-7a-methyl-1-oxooctahydro-1H-inden-4-yl]-3-oxopropanoyl-CoA + CoA <=> (3aS,4S,5R,7aS)-5-Hydroxy-7a-methyl-1-oxooctahydro-1H-indene-4-carboxyl-CoA + Acetyl-CoA (R13479, EC 2.3.1.16). Catalysed by acetyl-CoA acyltransferase: OJ254_16460, OJ254_30050.
9-Carboxy-6-methyl-3,7-dioxononanoyl-CoA => Acetyl-CoA + 7-Carboxy-4-methyl-5-oxoheptanoyl-CoA. 9-Carboxy-6-methyl-3,7-dioxononanoyl-CoA + CoA <=> 7-Carboxy-4-methyl-5-oxoheptanoyl-CoA + Acetyl-CoA (R13483, EC 2.3.1.16). Catalysed by acetyl-CoA acyltransferase: OJ254_16460, OJ254_30050.
Delta4-Dafachronic acid => (25S)-3-Oxocholest-4-en-26-oyl-CoA. ATP + Delta4-Dafachronic acid + CoA <=> AMP + Diphosphate + (25S)-3-Oxocholest-4-en-26-oyl-CoA (R10770, EC 6.2.1.42). Catalysed by 3-oxocholest-4-en-26-oate---CoA ligase: OJ254_22290.
(25S)-3-Oxocholest-4-en-26-oyl-CoA => 3-Oxocholest-4,24-dien-26-oyl-CoA. (25S)-3-Oxocholest-4-en-26-oyl-CoA + Acceptor <=> 3-Oxocholest-4,24-dien-26-oyl-CoA + Reduced acceptor (R13463, EC 1.3.99.-). Catalysed by 3-oxocholest-4-en-26-oyl-CoA dehydrogenase alpha subunit: OJ254_22230; 3-oxocholest-4-en-26-oyl-CoA dehydrogenase beta subunit: OJ254_09135.
(25R)-3-Oxocholest-4-en-26-oate => (25R)-3-Oxocholest-4-en-26-oyl-CoA. (25R)-3-Oxocholest-4-en-26-oate + ATP + CoA <=> (25R)-3-Oxocholest-4-en-26-oyl-CoA + AMP + Diphosphate (R13461, EC 6.2.1.42). Catalysed by 3-oxocholest-4-en-26-oate---CoA ligase: OJ254_22290.
(25R)-3-Oxocholest-4-en-26-oyl-CoA <=> (25S)-3-Oxocholest-4-en-26-oyl-CoA (R13462, EC 5.1.99.4). Catalysed by alpha-methylacyl-CoA racemase: OJ254_27580.
3,24-Dioxocholest-4-en-26-oyl-CoA => Propanoyl-CoA + 3-Oxochol-4-en-24-oyl-CoA. 3,24-Dioxocholest-4-en-26-oyl-CoA + CoA <=> 3-Oxochol-4-en-24-oyl-CoA + Propanoyl-CoA (R13467, EC 2.3.1.16). Catalysed by acetyl-CoA acyltransferase: OJ254_16460, OJ254_30050.
3-Oxochol-4,22-dien-24-oyl-CoA => (22S)-Hydroxy-3-oxochol-4-en-24-oyl-CoA. 3-Oxochol-4,22-dien-24-oyl-CoA + H2O <=> (22S)-Hydroxy-3-oxochol-4-en-24-oyl-CoA (R13469). Catalysed by 3-oxochol-4,22-dien-24-oyl-CoA hydratase (S-form): OJ254_16600.
3,22-Dioxochol-4-en-24-oyl-CoA => Acetyl-CoA + 3-Oxopregnene-20-carboxyl-CoA. 3,22-Dioxochol-4-en-24-oyl-CoA + CoA <=> 3-Oxopregnene-20-carboxyl-CoA + Acetyl-CoA (R13471, EC 2.3.1.16). Catalysed by acetyl-CoA acyltransferase: OJ254_16460, OJ254_30050.
17-Hydroxy-3-oxo-4-pregnene-20-carboxyl-CoA => Propanoyl-CoA + Androstenedione. 17-Hydroxy-3-oxo-4-pregnene-20-carboxyl-CoA <=> Androstenedione + Propanoyl-CoA (R13474, EC 4.1.3.-). Catalysed by 17-hydroxy-3-oxo-4-pregnene-20-carboxyl-CoA lyase: OJ254_08255.
